xylose degradation I

Organism: Arabidopsis thaliana
Source: AraCyc 15.0
This pathway was predicted computationally in this organism.

Identifier: XYLCAT-PWY
Synonyms: xylose catabolism
Pathway class: Xylose Degradation
Linked pathways: D-xylulose 5-phosphate -> pentose phosphate pathway (non-oxidative branch)
Evidence: computational

Summary:
Supporting evidence for this pathway in Arabidopsis thaliana col: This pathway is on the list of Accept-If-Predicted Pathways, which includes pathways that are present widely throughout the plant kingdom. 

Summary from MetaCyc:

α-D-xylopyranose, which can serve as a total source of carbon and energy for Escherichia coli, enters the cell either through a low-affinity, proton-motive force-driven or a high-affinity, ATP-driven (ABC) transport system, so it is not phosphorylated during entry. Once inside the cell, an isomerase converts it to D-xylulose and subsequently a kinase converts it to D-xylulose 5-phosphate, an intermediate of the pentose phosphate pathway. Hence it flows through the pathways of central metabolism to satisfy the cell's need for precursor metabolites, reducing power, and metabolic energy.

Review: Mayer, C. and W. Boos, Hexose/Pentose and Hexitol/Pentitol Metabolism. EcoSal Module 3.4.1

Reaction steps:
1. D-xylopyranose => D-xylulose (EC 5.3.1.5; XYLISOM-RXN)
   enzyme: xylose isomerase, encoded by AT5G57655.2; evidence: computational
2. D-xylulose + ATP => H+ + D-xylulose 5-phosphate + ADP (EC 2.7.1.17; XYLULOKIN-RXN)
   enzyme: xylulokinase, encoded by AT5G49650.1; evidence: computational

Genes (2): AT5G57655, XK-2
